Organism: Brachypodium distachyon
Source: MapMan bin assignment (PLAZA 5.0)

Component POP1 (1):
- LOC100822676 (ribonucleases P/MRP protein subunit POP1)

Component RPP30/POP2 (1):
LOC100830772

Component RPP38/POP3 (1):
LOC100824571

Component RPP29/POP4 (2):
LOC100827157, LOC100828026

Component RPP14/POP5 (1):
- LOC100830683 (probable ribonuclease P/MRP protein subunit POP5)

Component RPP25/POP6 or RPP20/POP7 (5):
- LOC100824218 (uncharacterized LOC100824218)
- LOC100825987 (cold and drought-regulated protein CORA)
- LOC100830556 (glycine-rich cell wall structural protein 1.8)
- LOC100833329 (glycine-rich cell wall structural protein 1.0)
- LOC100838640 (cold and drought-regulated protein CORA)

Component RPP21 (1):
LOC100844619

MapMan bin: RNA processing > ribonuclease activities > RNA-dependent RNase P complex
Identifier: 16.6.3
Parent bin: RNA processing > ribonuclease activities
Child terms with annotated genes: RNA processing > ribonuclease activities > RNA-dependent RNase P complex > component POP1 (1); RNA processing > ribonuclease activities > RNA-dependent RNase P complex > component RPP30/POP2 (1); RNA processing > ribonuclease activities > RNA-dependent RNase P complex > component RPP38/POP3 (1); RNA processing > ribonuclease activities > RNA-dependent RNase P complex > component RPP29/POP4 (2); RNA processing > ribonuclease activities > RNA-dependent RNase P complex > component RPP14/POP5 (1); RNA processing > ribonuclease activities > RNA-dependent RNase P complex > component RPP25/POP6 or RPP20/POP7 (5); RNA processing > ribonuclease activities > RNA-dependent RNase P complex > component RPP21 (1)
